Organism: Aliidiomarina halalkaliphila. Proteins placed by automatic annotation (unreviewed entries).

Sub-pathway: malonyl-CoA from acetyl-CoA
Step 1 of 1: biotin carboxylase (EC 6.3.4.14). Genes: accC (FM042_10155, A0A552X0V2)
  N(6)-biotinyl-L-lysyl-[protein] + hydrogencarbonate + ATP = N(6)-carboxybiotinyl-L-lysyl-[protein] + ADP + phosphate + H(+) [RHEA:13501]
Step 1 of 1: acetyl-CoA carboxytransferase (EC 2.1.3.15). Genes: accD (FM042_00215, A0A552X2Z7), accA (FM042_03990, A0A552X4R8)
  N(6)-carboxybiotinyl-L-lysyl-[protein] + acetyl-CoA = N(6)-biotinyl-L-lysyl-[protein] + malonyl-CoA [RHEA:54728]

Pathway: malonyl-CoA biosynthesis (lipid metabolism) in Aliidiomarina halalkaliphila.
